EMBL GEMs Tsukamurella pseudospumae JCM 13375: Reactions with no subsystem
Organism: Tsukamurella pseudospumae JCM 13375
16 reactions and 12 genes.

- NAD+ + 1-Propanol ⇌ H+ + NADH + Propanal in the cytosol. Alcohol dehydrogenase (propanol) (EC 1.1.1.202), encoded by WP_068744650.1 or WP_082789269.1.
- (S)-3-Hydroxydodecanoyl-CoA ⇌ H2O + Trans Dodec 2 enoyl CoA in the cytosol. 3 hydroxyacyl CoA dehydratase  3 hydroxydodecanoyl CoA, encoded by WP_068572042.1 or WP_068745825.1.
- Acetoacetyl-CoA + H+ + NADH ⇌ NAD+ + S 3 Hydroxybutyryl CoA in the cytosol. 3 hydroxyacyl CoA dehydrogenase  acetoacetyl CoA, encoded by WP_068743204.1.
- S 3 Hydroxybutyryl CoA ⇌ Crotonoyl-CoA + H2O in the cytosol. 3 hydroxyacyl CoA dehydratase  3 hydroxybutanoyl CoA, encoded by WP_068572042.1 or WP_068745825.1.
- (S)-2-Acetolactate + H+ + NADPH → (R)-2,3-Dihydroxy-3-methylbutanoate + NADP+ in the cytosol. Acetohydroxy acid isomeroreductase (EC 1.1.1.86), encoded by WP_068744569.1.
- 3-Oxohexanoyl-CoA + CoA → Acetyl-CoA + Butanoyl-CoA in the cytosol. 3-ketoacyl-CoA thiolase (EC 2.3.1.9), encoded by WP_068572728.1 or WP_068745670.1.
- 3-Oxooctanoyl-CoA + CoA → Acetyl-CoA + Hexanoyl-CoA (n-C6:0CoA) in the cytosol. 3-ketoacyl-CoA thiolase (EC 2.3.1.9), encoded by WP_068572728.1 or WP_068745670.1.
- 3-Oxodecanoyl-CoA + CoA → Acetyl-CoA + Octanoyl-CoA (n-C8:0CoA) in the cytosol. 3-ketoacyl-CoA thiolase (EC 2.3.1.9), encoded by WP_068572728.1 or WP_068745670.1.
- 3-Oxododecanoyl-CoA + CoA → Acetyl-CoA + Decanoyl-CoA (n-C10:0CoA) in the cytosol. 3-ketoacyl-CoA thiolase (EC 2.3.1.9), encoded by WP_068572728.1 or WP_068745670.1.
- 3-Oxotetradecanoyl-CoA + CoA → Acetyl-CoA + Dodecanoyl-CoA (n-C12:0CoA) in the cytosol. 3-ketoacyl-CoA thiolase (EC 2.3.1.9), encoded by WP_068572728.1 or WP_068745670.1.
- 3-Oxohexadecanoyl-CoA + CoA → Acetyl-CoA + Tetradecanoyl-CoA (n-C14:0CoA) in the cytosol. 3-ketoacyl-CoA thiolase (EC 2.3.1.9), encoded by WP_068572728.1 or WP_068745670.1.
- H2O + 2-Oxopent-4-enoate → 4-Hydroxy-2-oxopentanoate in the cytosol. OP4ENH3 (EC 4.2.1.80), encoded by WP_068744935.1.
- 3-Phospho-D-glycerate ⇌ D-Glycerate 2-phosphate in the cytosol. Phosphoglycerate mutase (EC 5.4.2.12), encoded by WP_068572398.1.
- D-Glucose 6-phosphate + H2O → D-Glucose + Phosphate in the cytosol. PPGKr (EC 3.1.3.9), encoded by WP_068572683.1.
- H2O + Phosphonate → H2 + Phosphate in the periplasm. Phosphonate hydrogenase (periplasm), encoded by WP_068571420.1.
- 0.000215957 10-Formyltetrahydrofolate + 0.497466 L-Alanine + 0.000215957 S-Adenosyl-L-methionine + 0.286451 L-Arginine + 0.233442 L-Asparagine + 0.233442 L-Aspartate + 52.4155 ATP + 0.00504062 Calcium + 0.00504062 Chloride + 0.000557809 CoA + 9.68419e-05 Co2+ + 0.129292 CTP + 0.000686609 Cu2+ + 0.0886878 L-Cysteine + 0.0253397 DATP + 0.0261638 DCTP + 0.0261638 DGTP + 0.0253397 DTTP + 0.000215957 FAD + 0.00650293 Fe2+ + 0.00756142 Fe3+ + 0.254849 L-Glutamine + 0.254849 L-Glutamate + 0.59329 Glycine + 0.208303 GTP + 47.0666 H2O + 0.0917461 L-Histidine + 0.281354 L-Isoleucine + 0.189029 Potassium + 0.436303 L-Leucine + 0.332324 L-Lysine + 0.148832 L-Methionine + 0.00840103 Magnesium + 0.000215957 5,10-Methylenetetrahydrofolate + 0.000669178 Mn2+ + 9.68419e-05 Menaquinol 8 + 0.00177318 NAD+ + 0.000432883 NADP+ + 0.179414 L-Phenylalanine + 0.214074 L-Proline + 0.000215957 Pyridoxal 5'-phosphate + 0.000215957 Riboflavin + 0.208977 L-Serine + 0.004201 Sulfate + 0.000215957 5,6,7,8-Tetrahydrofolate + 0.000215957 Thiamine diphosphate + 0.245675 L-Threonine + 0.0550478 L-Tryptophan + 0.133541 L-Tyrosine + 0.0968419 Undecaprenyl-diphospho-N-acetylmuramoyl-(N-acetylglucosamine)-L-ala-D-glu-meso-2,6-diaminopimeloyl-D-ala-D-ala + 0.139553 UTP + 0.409798 L-Valine + 0.000330231 Zinc → 52.2462 ADP + 52.2462 H+ + 52.242 Phosphate + 0.749462 Diphosphate in the cytosol. Biomass reaction, no gene assigned.

Genes: WP_068744650.1, WP_082789269.1, WP_068572042.1, WP_068745825.1, WP_068743204.1, WP_068744569.1, WP_068572728.1, WP_068745670.1, WP_068744935.1, WP_068572398.1, WP_068572683.1, WP_068571420.1